# LINC01549
Organism: Homo sapiens
Evidence: text mining, prediction, high-throughput screens or automatic expansion of pathway diagrams; not curated as such by hand
Identifier: A6NIU2
Protein name: Putative uncharacterized protein encoded by LINC01549

Text-mined or predicted regulation:
- Transcription factors without a cited paper, each regulates transcription of LINC01549: CEBPA, FOXP1, PRDM14, STAT1 [PAZAR, DoRothEA confidence D]